Photosynthesis > photophosphorylation > chlororespiration > NADH dehydrogenase-like (NDH) complex > assembly and maintenance > assembly factor (CRR9)
Cardamine hirsuta, MapMan bin assignment (PLAZA 5.0)

Identifier: 1.1.8.1.6.10
Parent bin: Photosynthesis > photophosphorylation > chlororespiration > NADH dehydrogenase-like (NDH) complex > assembly and maintenance

Genes assigned to this bin (1):
- CARHR228120
